Methylamine degradation in Geoalkalibacter ferrihydriticus DSM 17813

Class: One-carbon metabolism. Proteins placed by automatic annotation (unreviewed entries).

Other members. Genes: GFER_11165 (A0A0C2EC98)
